Organism: Corynebacterium qintianiae. Proteins placed by automatic annotation (unreviewed entries).

Sub-pathway: IMP from 5-formamido-1-(5-phospho-D-ribosyl)imidazole-4-carboxamide
Step 1 of 1: IMP cyclohydrolase (EC 3.5.4.10); phosphoribosylaminoimidazolecarboxamide formyltransferase (EC 2.1.2.3). Genes: purH (G7Y29_03170, A0A7T0KN59)
  IMP + H2O = 5-formamido-1-(5-phospho-D-ribosyl)imidazole-4-carboxamide [RHEA:18445]
  (6R)-10-formyltetrahydrofolate + 5-amino-1-(5-phospho-beta-D-ribosyl)imidazole-4-carboxamide = 5-formamido-1-(5-phospho-D-ribosyl)imidazole-4-carboxamide + (6S)-5,6,7,8-tetrahydrofolate [RHEA:22192]

Sub-pathway: N(1)-(5-phospho-D-ribosyl)glycinamide from 5-phospho-alpha-D-ribose 1-diphosphate
Step 1 of 2: amidophosphoribosyltransferase (EC 2.4.2.14). Genes: purF (G7Y29_08925, A0A7T0KMB8)
  5-phospho-beta-D-ribosylamine + L-glutamate + diphosphate = 5-phospho-alpha-D-ribose 1-diphosphate + L-glutamine + H2O [RHEA:14905]
Step 2 of 2: phosphoribosylamine--glycine ligase (EC 6.3.4.13). Genes: purD (G7Y29_08990, A0A7T0KLI3)
  5-phospho-beta-D-ribosylamine + glycine + ATP = N(1)-(5-phospho-beta-D-ribosyl)glycinamide + ADP + phosphate + H(+) [RHEA:17453]

Sub-pathway: N(2)-formyl-N(1)-(5-phospho-D-ribosyl)glycinamide from N(1)-(5-phospho-D-ribosyl)glycinamide (10-formyl THF route)
Step 1 of 1: phosphoribosylglycinamide formyltransferase 1 (EC 2.1.2.2). Genes: purN (G7Y29_03165, A0A7T0KNA4)
  N(1)-(5-phospho-beta-D-ribosyl)glycinamide + (6R)-10-formyltetrahydrofolate = N(2)-formyl-N(1)-(5-phospho-beta-D-ribosyl)glycinamide + (6S)-5,6,7,8-tetrahydrofolate + H(+) [RHEA:15053]

Sub-pathway: 5-amino-1-(5-phospho-D-ribosyl)imidazole from N(2)-formyl-N(1)-(5-phospho-D-ribosyl)glycinamide
Step 1 of 2: phosphoribosylformylglycinamidine synthase (EC 6.3.5.3). Genes: purS (G7Y29_08950, A0A7T0KM34), purL (G7Y29_08940, A0A7T0PFG6)
  N(2)-formyl-N(1)-(5-phospho-beta-D-ribosyl)glycinamide + L-glutamine + ATP + H2O = 2-formamido-N(1)-(5-O-phospho-beta-D-ribosyl)acetamidine + L-glutamate + ADP + phosphate + H(+) [RHEA:17129]
Step 1 of 2: phosphoribosylformylglycinamidine synthase (EC 6.3.5.3); glutaminase (EC 3.5.1.2). Genes: purQ (G7Y29_08945, A0A7T0PDI3)
  N(2)-formyl-N(1)-(5-phospho-beta-D-ribosyl)glycinamide + L-glutamine + ATP + H2O = 2-formamido-N(1)-(5-O-phospho-beta-D-ribosyl)acetamidine + L-glutamate + ADP + phosphate + H(+) [RHEA:17129]
  L-glutamine + H2O = L-glutamate + NH4(+) [RHEA:15889]
Step 2 of 2: phosphoribosylformylglycinamidine cyclo-ligase (EC 6.3.3.1). Genes: purM (G7Y29_08920, A0A7T0KLI8)
  2-formamido-N(1)-(5-O-phospho-beta-D-ribosyl)acetamidine + ATP = 5-amino-1-(5-phospho-beta-D-ribosyl)imidazole + ADP + phosphate + H(+) [RHEA:23032]

Sub-pathway: 5-amino-1-(5-phospho-D-ribosyl)imidazole-4-carboxylate from 5-amino-1-(5-phospho-D-ribosyl)imidazole (N5-CAIR route)
Step 1 of 2: 5-(carboxyamino)imidazole ribonucleotide synthase (EC 6.3.4.18). Genes: purK (G7Y29_02425, A0A7T0KPR0)
  5-amino-1-(5-phospho-beta-D-ribosyl)imidazole + hydrogencarbonate + ATP = 5-carboxyamino-1-(5-phospho-D-ribosyl)imidazole + ADP + phosphate + 2 H(+) [RHEA:19317]
Step 2 of 2: 5-(carboxyamino)imidazole ribonucleotide mutase (EC 5.4.99.18). Genes: purE (G7Y29_02430, A0A7T0PE75)
  5-carboxyamino-1-(5-phospho-D-ribosyl)imidazole + H(+) = 5-amino-1-(5-phospho-D-ribosyl)imidazole-4-carboxylate [RHEA:13193]

Sub-pathway: 5-amino-1-(5-phospho-D-ribosyl)imidazole-4-carboxamide from 5-amino-1-(5-phospho-D-ribosyl)imidazole-4-carboxylate
Step 1 of 2: phosphoribosylaminoimidazolesuccinocarboxamide synthase (EC 6.3.2.6). Genes: purC (G7Y29_08970, A0A7T0PFM2)
  5-amino-1-(5-phospho-D-ribosyl)imidazole-4-carboxylate + L-aspartate + ATP = (2S)-2-[5-amino-1-(5-phospho-beta-D-ribosyl)imidazole-4-carboxamido]succinate + ADP + phosphate + 2 H(+) [RHEA:22628]
Step 2 of 2: adenylosuccinate lyase (EC 4.3.2.2). Genes: G7Y29_08980 (A0A7T0KMX9)
  (2S)-2-[5-amino-1-(5-phospho-beta-D-ribosyl)imidazole-4-carboxamido]succinate = 5-amino-1-(5-phospho-beta-D-ribosyl)imidazole-4-carboxamide + fumarate [RHEA:23920]
  N(6)-(1,2-dicarboxyethyl)-AMP = fumarate + AMP [RHEA:16853]

Pathway: IMP biosynthesis via de novo pathway (purine metabolism) in Corynebacterium qintianiae.
